Organism: Polyangium aurulentum SDU3-1, genome GCF_005144635.2 (Myxococcota); 2 of 17 orthologous groups of one pathway present.

- Ycf3, Photosystem I assembly protein Ycf3, contains TPR repeats (COG5713): E8A73_RS05930 (WP_136925039.1, 520 aa), E8A73_RS09855 (WP_169508433.1, 1355 aa), E8A73_RS35480 (WP_136918932.1, 1040 aa)
- Ycf37, Photosystem I assembly protein Ycf37, contains TPR repeats (COG5714): E8A73_RS30895 (WP_136918111.1, 302 aa), E8A73_RS35075 (WP_136918860.1, 346 aa)
Not found in this genome: PsaA (COG5701), PsaB (COG5702), PsaC (COG5703), PsaD (COG5704), PsaE (COG5705), PsaF (COG5706), PsaI (COG5707), PsaJ (COG5708), PsaK (COG5709), PsaL (COG5710), PsaM (COG5711), Ycf4 (COG5712), Ycf33 (COG5715), LHCA5 (COG5743), PsaX (COG5745)

Pathway or system: Photosystem I.
